One subsystem of Gut microbiome atlas model msp_0702, a genome-scale metabolic model of unclassified Barnesiellaceae (metagenomic species pangenome msp_0702): 7 reactions.
The model file names no subsystems; reactions are grouped by the subsystem or pathway that their identifiers have in BiGG, VMH, KEGG or MetaCyc, so a group may be only a fragment of its pathway.

- ATP + Pyridoxal → ADP + Pyridoxal phosphate in the cytosol. ATP:pyridoxal 5'-phosphotransferase (EC 2.7.1.35), no gene assigned.
- NADPH + H+ + Pyridoxal → NADP + Pyridoxol in the cytosol. Pyridoxine:NADP+ 4-oxidoreductase (EC 1.1.1.65), no gene assigned.
- NAD + 4-Phosphoerythronate ⇌ NADH + H+ + 2-Oxo-3-hydroxy-4-phosphobutanoate in the cytosol. 4-phospho-D-erythronate:NAD+ 2-oxidoreductase (EC 1.1.1.290), no gene assigned.
- 2-Oxoglutarate + 4-(Phosphonooxy)-threonine ⇌ L-Glutamate + 2-Oxo-3-hydroxy-4-phosphobutanoate in the cytosol. O-Phospho-4-hydroxy-L-threonine:2-oxoglutarate aminotransferase (EC 2.6.1.52), no gene assigned.
- NAD + 4-(Phosphonooxy)-threonine ⇌ NADH + H+ + 2-Amino-3-oxo-4-phosphonooxybutyrate in the cytosol. NAD-dependent threonine 4-phosphate dehydrogenase (EC 1.1.1.262), no gene assigned.
- H+ + 2-Amino-3-oxo-4-phosphonooxybutyrate → CO2 + 3-Amino-2-oxopropyl phosphate in the cytosol. rxn05116, no gene assigned.
- 1-deoxy-D-xylulose5-phosphate + 3-Amino-2-oxopropyl phosphate → 2 H2O + Phosphate + 2 H+ + Pyridoxine phosphate in the cytosol. pyridoxine 5'-phosphate synthase (EC 2.6.99.2), no gene assigned.

Subsystem: Vitamin B6 metabolism